Pathway: Homologous recombination - Candidatus Pinguicoccus supinus
KEGG pathway psup03440
Organism: Candidatus Pinguicoccus supinus (Prokaryotes > Bacteria > Verrucomicrobiota > Pinguicoccus)
The steps and any description are KEGG's general ones. This genome's genes are matched to them by orthology.
Only part of this genome's gene assignments is listed here.
Class: Genetic Information Processing > Replication and repair

Homologous recombination (HR) is essential for the accurate repair of DNA double-strand breaks (DSBs), potentially lethal lesions. HR takes place in the late S-G2 phase of the cell cycle and involves the generation of a single-stranded region of DNA, followed by strand invasion, formation of a Holliday junction, DNA synthesis using the intact strand as a template, branch migration and resolution. It is investigated that RecA/Rad51 family proteins play a central role. The breast cancer susceptibility protein Brca2 and the RecQ helicase BLM (Bloom syndrome mutated) are tumor suppressors that maintain genome integrity, at least in part, through HR.

## Genes
ssb (E5P55_00555): single-strand DNA-binding protein [K03111]
